Organism: Kosakonia cowanii JCM 10956 = DSM 18146. Proteins placed by automatic annotation (unreviewed entries).

Member: phosphatidylglycerol--prolipoprotein diacylglyceryl transferase (EC 2.5.1.145). Genes: lgt (BWI95_05675, A0A807LBF4)
  L-cysteinyl-[prolipoprotein] + a 1,2-diacyl-sn-glycero-3-phospho-(1'-sn-glycerol) = an S-1,2-diacyl-sn-glyceryl-L-cysteinyl-[prolipoprotein] + sn-glycerol 1-phosphate + H(+) [RHEA:56712]

Pathway: lipoprotein biosynthesis (diacylglyceryl transfer) (protein modification) in Kosakonia cowanii JCM 10956 = DSM 18146.
